One subsystem of Path2Models BMID000000142791, a genome-scale metabolic model of Natrinema sp. (strain J7-2): 10 reactions and 9 genes.
The model assigns no subsystems; reactions are grouped by the KEGG pathway of their KEGG reaction, so a group may be only a fragment of its pathway. Arrows are two-way because the pipeline did not curate directions.

- H(+) + 3-Oxostearoyl-[acp] + NADPH <-> 3-Hydroxyoctadecanoyl-[acp] + NADP(+) in the intracellular. R07763 (EC 1.1.1.100), encoded by NJ7G_0905 or NJ7G_1491 or NJ7G_3571 or NJ7G_4371.
- H(+) + 3-oxopalmitoyl-[acyl-carrier protein] + NADPH <-> (3R)-3-Hydroxypalmitoyl-[acyl-carrier protein] + NADP(+) in the intracellular. (3R)-3-Hydroxypalmitoyl-[acyl-carrier-protein]:NADP+ oxidoreductase (EC 1.1.1.100, 2.3.1.85, 2.3.1.86), encoded by NJ7G_0905 or NJ7G_1491 or NJ7G_3571 or NJ7G_4371.
- H(+) + 3-Oxotetradecanoyl-[acp] + NADPH <-> (3R)-3-Hydroxytetradecanoyl-[acyl-carrier protein] + NADP(+) in the intracellular. (3R)-3-Hydroxytetradecanoyl-[acyl-carrier-protein]:NADP+ oxidoreductase (EC 1.1.1.100, 2.3.1.85, 2.3.1.86), encoded by NJ7G_0905 or NJ7G_1491 or NJ7G_3571 or NJ7G_4371.
- H(+) + 3-Oxododecanoyl-[acp] + NADPH <-> (R)-3-Hydroxydodecanoyl-[acp] + NADP(+) in the intracellular. (3R)-3-Hydroxydodecanoyl-[acyl-carrier-protein]:NADP+ oxidoreductase (EC 1.1.1.100, 2.3.1.85, 2.3.1.86), encoded by NJ7G_0905 or NJ7G_1491 or NJ7G_3571 or NJ7G_4371.
- H(+) + 3-Oxodecanoyl-[acp] + NADPH <-> (3R)-3-Hydroxydecanoyl-[acyl-carrier protein] + NADP(+) in the intracellular. (3R)-3-Hydroxydecanoyl-[acyl-carrier-protein]:NADP+ oxidoreductase (EC 1.1.1.100, 2.3.1.85, 2.3.1.86), encoded by NJ7G_0905 or NJ7G_1491 or NJ7G_3571 or NJ7G_4371.
- H(+) + 3-Oxooctanoyl-[acp] + NADPH <-> (3R)-3-Hydroxyoctanoyl-[acyl-carrier protein] + NADP(+) in the intracellular. (3R)-3-Hydroxyoctanoyl-[acyl-carrier-protein]:NADP+ oxidoreductase (EC 1.1.1.100, 2.3.1.85, 2.3.1.86), encoded by NJ7G_0905 or NJ7G_1491 or NJ7G_3571 or NJ7G_4371.
- H(+) + 3-Oxohexanoyl-[acp] + NADPH <-> (R)-3-Hydroxyhexanoyl-[acp] + NADP(+) in the intracellular. (3R)-3-Hydroxyhexanoyl-[acyl-carrier-protein]:NADP+ oxidoreductase (EC 1.1.1.100, 2.3.1.85, 2.3.1.86), encoded by NJ7G_0905 or NJ7G_1491 or NJ7G_3571 or NJ7G_4371.
- H(+) + acetoacetyl-[acyl-carrier protein] + NADPH <-> NADP(+) + (3R)-3-Hydroxybutanoyl-[acyl-carrier protein] in the intracellular. (3R)-3-Hydroxybutanoyl-[acyl-carrier protein]:NADP+ oxidoreductase (EC 1.1.1.100, 2.3.1.85, 2.3.1.86), encoded by NJ7G_0905 or NJ7G_1491 or NJ7G_3571 or NJ7G_4371.
- diphosphate(3-) + AMP + palmitoyl-CoA <-> palmitate + CoA + ATP in the intracellular. Palmitate:CoA ligase (AMP-forming) (EC 6.2.1.12, 6.2.1.3), encoded by NJ7G_0111 or NJ7G_0182 or NJ7G_3331.
- H(+) + malonyl-CoA(5-) + ADP + phosphate <-> acetyl-CoA(4-) + ATP + bicarbonate in the intracellular. Acetyl-CoA:carbon-dioxide ligase (ADP-forming) (EC 6.4.1.2), encoded by NJ7G_1891 or NJ7G_3376.

Subsystem: Fatty acid biosynthesis